L-arginine biosynthesis in Dothistroma septosporum NZE10

Class: Amino-acid biosynthesis. Proteins placed by automatic annotation (unreviewed entries).

Sub-pathway: L-arginine from L-ornithine and carbamoyl phosphate
Step 3 of 3: argininosuccinate lyase (EC 4.3.2.1). Genes: DOTSEDRAFT_72272 (N1PQY0)
  2-(N(omega)-L-arginino)succinate = fumarate + L-arginine [RHEA:24020]

Sub-pathway: N(2)-acetyl-L-ornithine from L-glutamate
Step 1 of 4: amino-acid N-acetyltransferase (EC 2.3.1.1). Genes: DOTSEDRAFT_53250 (N1PL02)
  L-glutamate + acetyl-CoA = N-acetyl-L-glutamate + CoA + H(+) [RHEA:24292]
Step 1 of 4: amino-acid N-acetyltransferase (EC 2.3.1.1); glutamate N-acetyltransferase (EC 2.3.1.35). Genes: DOTSEDRAFT_174069 (M2Y4T5)
  L-glutamate + acetyl-CoA = N-acetyl-L-glutamate + CoA + H(+) [RHEA:24292]
  N(2)-acetyl-L-ornithine + L-glutamate = N-acetyl-L-glutamate + L-ornithine [RHEA:15349]
Step 2 of 4: acetylglutamate kinase (EC 2.7.2.8). Genes: DOTSEDRAFT_68484 (N1Q4U1)
  N-acetyl-L-glutamate + ATP = N-acetyl-L-glutamyl 5-phosphate + ADP [RHEA:14629]

Not placed at a step:
Other members. Genes: DOTSEDRAFT_55596 (N1PHP7), DOTSEDRAFT_67563 (N1PYP5)
